MapMan bin: RNA processing > RNA surveillance > exosome complex > EXO9 core complex > component RRP41
Species: Petunia axillaris
Database: MapMan bin assignment (PLAZA 5.0)
Identifier: 16.4.1.1.2
Parent bin: RNA processing > RNA surveillance > exosome complex > EXO9 core complex

Genes assigned to this bin (1):
- Peaxi162Scf01012g00123
